A KEGG organism pathway
Organism: Prevotella sp. oral taxon 299 (Prokaryotes > Bacteria > Bacteroidota > Prevotella)
Derived from the reference map by orthology, which does not show that the pathway is active here.

## Reaction sequence 1 (genes listed for only part of it)
(1) Tetrahydrofolate <=> 5,10-Methylenetetrahydrofolate. 5,10-Methylenetetrahydrofolate + Glycine + H2O <=> Tetrahydrofolate + L-Serine (R00945, EC 2.1.2.1). Catalysed by glycine hydroxymethyltransferase: HMPREF0669_00321.
(2) 5,10-Methylenetetrahydrofolate <=> 5,10-Methenyltetrahydrofolate. 5,10-Methylenetetrahydrofolate + NADP+ <=> 5,10-Methenyltetrahydrofolate + NADPH (R01220, EC 1.5.1.5). Catalysed by methylenetetrahydrofolate dehydrogenase (NADP+) / methenyltetrahydrofolate cyclohydrolase: HMPREF0669_00573.
(3) 5,10-Methenyltetrahydrofolate <=> 10-Formyltetrahydrofolate. 5,10-Methenyltetrahydrofolate + H2O <=> 10-Formyltetrahydrofolate + H+ (R01655, EC 3.5.4.9). Catalysed by methylenetetrahydrofolate dehydrogenase (NADP+) / methenyltetrahydrofolate cyclohydrolase: HMPREF0669_00573.
(4) 10-Formyltetrahydrofolate <=> Tetrahydrofolate. Reaction R00943. No gene is listed for this step.

## Further reactions
  5,10-Methylenetetrahydrofolate <=> Dihydrofolate. dUMP + 5,10-Methylenetetrahydrofolate <=> Dihydrofolate + dTMP (R02101, EC 2.1.1.45). Catalysed by thymidylate synthase: HMPREF0669_01882.
  Dihydrofolate <=> Tetrahydrofolate. Tetrahydrofolate + NAD+ <=> Dihydrofolate + NADH + H+ (R00936, EC 1.5.1.3). Catalysed by dihydrofolate reductase: HMPREF0669_01881.
  Dihydrofolate <=> Tetrahydrofolate. Tetrahydrofolate + NADP+ <=> Dihydrofolate + NADPH + H+ (R00939, EC 1.5.1.3). Catalysed by dihydrofolate reductase: HMPREF0669_01881.
  Folinic acid => 5,10-Methenyltetrahydrofolate. ATP + Folinic acid + H+ <=> ADP + Orthophosphate + 5,10-Methenyltetrahydrofolate (R02301, EC 6.3.3.2). Catalysed by 5-formyltetrahydrofolate cyclo-ligase: HMPREF0669_01159.
  10-Formyltetrahydrofolate => Tetrahydrofolate. L-Methionyl-tRNA + 10-Formyltetrahydrofolate <=> Tetrahydrofolate + N-Formylmethionyl-tRNA (R03940, EC 2.1.2.9). Catalysed by methionyl-tRNA formyltransferase: HMPREF0669_00430.
  10-Formyltetrahydrofolate <=> Tetrahydrofolate. 10-Formyltetrahydrofolate + 1-(5'-Phosphoribosyl)-5-amino-4-imidazolecarboxamide <=> Tetrahydrofolate + 1-(5'-Phosphoribosyl)-5-formamido-4-imidazolecarboxamide (R04560, EC 2.1.2.3). Catalysed by phosphoribosylaminoimidazolecarboxamide formyltransferase / IMP cyclohydrolase: HMPREF0669_01102.
  Folate => Tetrahydrofolate. Tetrahydrofolate + 2 NAD+ <=> Folate + 2 NADH + 2 H+ (R00937, EC 1.5.1.3). Catalysed by dihydrofolate reductase: HMPREF0669_01881.
  Folate => Tetrahydrofolate. Tetrahydrofolate + 2 NADP+ <=> Folate + 2 NADPH + 2 H+ (R00940, EC 1.5.1.3). Catalysed by dihydrofolate reductase: HMPREF0669_01881.
  Folate <=> Dihydrofolate. Dihydrofolate + NAD+ <=> Folate + NADH + H+ (R02235, EC 1.5.1.3). Catalysed by dihydrofolate reductase: HMPREF0669_01881.
  Folate <=> Dihydrofolate. Dihydrofolate + NADP+ <=> Folate + NADPH + H+ (R02236, EC 1.5.1.3). Catalysed by dihydrofolate reductase: HMPREF0669_01881.

The pathway described above: One carbon pool by folate - Prevotella sp. oral taxon 299
KEGG pathway pro00670
Class: Metabolism > Metabolism of cofactors and vitamins

## Modules complete in this genome
  Tetrahydrofolate biosynthesis, GTP => THF (M00126)
